RNA processing > RNA homeostasis > Exosome complex > EXO9 core complex > component MTR3/RRP41L
Spirodela polyrhiza, MapMan bin assignment (MapMan store resource 545)

Identifier: 16.4.2.1.9
Parent bin: RNA processing > RNA homeostasis > Exosome complex > EXO9 core complex

Genes assigned to this bin (1):
- spipo16g0053600
